Organism: Eucalyptus grandis
Source: MapMan bin assignment (MapMan 3, Phytozome 201)

Genes assigned to this bin (2):
- LOC104441416 (adenylosuccinate synthetase 2, chloroplastic)
- LOC104445343 (adenylosuccinate synthetase 2, chloroplastic)

MapMan bin: nucleotide metabolism > synthesis > purine > adenylosuccinate synthase
Identifier: 23.1.2.20
Parent bin: nucleotide metabolism > synthesis > purine
